Organism: Halioglobus maricola. Proteins placed by automatic annotation (unreviewed entries).

Sub-pathway: L-valine from pyruvate
Step 1 of 4: acetolactate synthase (EC 2.2.1.6). Genes: EY643_03840 (A0A5P9NGB5), ilvN (EY643_03845, A0A5P9NI20)
  2 pyruvate + H(+) = (2S)-2-acetolactate + CO2 [RHEA:25249]
Step 2 of 4: ketol-acid reductoisomerase (NADP(+)) (EC 1.1.1.86); ketol-acid reductoisomerase [NAD(P)(+)] (EC 1.1.1.383). Genes: ilvC (EY643_03855, A0A5P9NH46)
  (2R)-2,3-dihydroxy-3-methylbutanoate + NADP(+) = (2S)-2-acetolactate + NADPH + H(+) [RHEA:22068]
  (2R,3R)-2,3-dihydroxy-3-methylpentanoate + NADP(+) = (S)-2-ethyl-2-hydroxy-3-oxobutanoate + NADPH + H(+) [RHEA:13493]
Step 3 of 4: dihydroxy-acid dehydratase (EC 4.2.1.9). Genes: ilvD (EY643_00255, A0A5P9NEQ8)
  (2R)-2,3-dihydroxy-3-methylbutanoate = 3-methyl-2-oxobutanoate + H2O [RHEA:24809]
  (2R,3R)-2,3-dihydroxy-3-methylpentanoate = (S)-3-methyl-2-oxopentanoate + H2O [RHEA:27694]
Step 4 of 4: branched-chain-amino-acid transaminase (EC 2.6.1.42). Genes: EY643_18125 (A0A5P9NP30)
  L-valine + 2-oxoglutarate = 3-methyl-2-oxobutanoate + L-glutamate [RHEA:24813]
  L-isoleucine + 2-oxoglutarate = (S)-3-methyl-2-oxopentanoate + L-glutamate [RHEA:24801]
  L-leucine + 2-oxoglutarate = 4-methyl-2-oxopentanoate + L-glutamate [RHEA:18321]

Pathway: L-valine biosynthesis (amino-acid biosynthesis) in Halioglobus maricola.
